Riboflavin biosynthesis in Sphingobium terrigena

Class: Cofactor biosynthesis. Proteins placed by automatic annotation (unreviewed entries).

Sub-pathway: 2-hydroxy-3-oxobutyl phosphate from D-ribulose 5-phosphate
Step 1 of 1: 3,4-dihydroxy-2-butanone-4-phosphate synthase (EC 4.1.99.12). Genes: ribB (D0Z70_12495, A0A418YRN0)
  D-ribulose 5-phosphate = (2S)-2-hydroxy-3-oxobutyl phosphate + formate + H(+) [RHEA:18457]

Sub-pathway: 5-amino-6-(D-ribitylamino)uracil from GTP
Step 1 of 4: GTP cyclohydrolase II (EC 3.5.4.25). Genes: ribA (D0Z70_00510, A0A418YXY9)
  GTP + 4 H2O = 2,5-diamino-6-hydroxy-4-(5-phosphoribosylamino)-pyrimidine + formate + 2 phosphate + 3 H(+) [RHEA:23704]

Sub-pathway: riboflavin from 2-hydroxy-3-oxobutyl phosphate and 5-amino-6-(D-ribitylamino)uracil
Step 1 of 2: 6,7-dimethyl-8-ribityllumazine synthase (EC 2.5.1.78). Genes: ribH (D0Z70_12500, A0A418YRN5)
  (2S)-2-hydroxy-3-oxobutyl phosphate + 5-amino-6-(D-ribitylamino)uracil = 6,7-dimethyl-8-(1-D-ribityl)lumazine + phosphate + 2 H2O + H(+) [RHEA:26152]

Not placed at a step:
Other members. Genes: ribD (D0Z70_12485, A0A418YRN6)
